Disease: SATB2-associated syndrome
Species: Mus musculus
Database: Rat Genome Database disease ontology annotations
Description: A syndrome that has material basis in genetic changes that affect the SATB2 gene and that is characterized by mild to severe intellectual disability, a delayed or absent ability to speak, severe speech anomalies, abnormalities of the palate, teeth anomalies, behavioral issues with or without bone or brain anomalies, and onset before age 2.
Identifier: DOID:0060428
Synonyms: 2q32-q33 microdeletion syndrome; 2q32q33 microdeletion syndrome; chromosome 2q32-q33 deletion syndrome; Glass; Glass Syndrome; monosomy 2q32
Parent terms: is a chromosomal deletion syndrome; is a intellectual disability; is a Multiple Abnormalities
Evidence codes: ISO sequence orthology

Genes annotated directly (2):
- Gtf3c3 (general transcription factor IIIC, polypeptide 3): ISO from ClinVar PMID:25741868
- Satb2 (special AT-rich sequence binding protein 2): ISO from CTD; ISO from OMIM; ISO from ClinVar PMID:16199547
